Organism: Thomasclavelia ramosa FDAARGOS 1105, genome GCF_016728785.1 (Erysipelotrichia); 1 of 1 orthologous groups of one pathway present.

- Eda, 2-keto-3-deoxy-6-phosphogluconate aldolase (COG0800; EC 4.1.2.14): I6I62_RS07045 (WP_003537949.1, 315 aa), I6I62_RS10605 (WP_233637947.1, 164 aa), I6I62_RS17275 (WP_233637948.1, 54 aa)
  2-dehydro-3-deoxy-6-phospho-D-gluconate = D-glyceraldehyde 3-phosphate + pyruvate

Pathway or system: Entner-Doudoroff pathway.
